L-tyrosine biosynthesis in Trichophyton tonsurans CBS 112818

Class: Amino-acid biosynthesis. Proteins placed by automatic annotation (unreviewed entries).

Sub-pathway: (4-hydroxyphenyl)pyruvate from prephenate (NADP(+) route)
Step 1 of 1: prephenate dehydrogenase (NADP(+)) (EC 1.3.1.13). Genes: TESG_02156 (F2RTJ8)
  prephenate + NADP(+) = 3-(4-hydroxyphenyl)pyruvate + CO2 + NADPH [RHEA:21640]
